Vitamin B6 metabolism in Oceanobacillus jeddahense S5
Subsystem of AGORA2 Oceanobacillus jeddahense S5, a genome-scale metabolic model of Oceanobacillus jeddahense S5, version 2.01. It holds 7 reactions and 12 genes.
Reactions are grouped by the subsystem they have in other AGORA2 strains.

1. 4-Hydroxy-L-threonine synthase (4HTHRS), EC 4.2.3.1
   Water + O-Phospho-4-hydroxy-L-threonine → 4-Hydroxy-L-threonine + hydrogenphosphate  (cytoplasm)
   Genes: BN986_RS19680 or BN986_RS05830

2. Erythrose 4-phosphate dehydrogenase (E4PD), EC 1.2.1.72
   D-Erythrose 4-phosphate + Water + Nicotinamide adenine dinucleotide ⇌ 4-Phospho-D-erythronate + 2 proton + Nicotinamide adenine dinucleotide - reduced  (cytoplasm)
   Genes: BN986_RS06830 or BN986_RS15805

3. Pyridoxine 5-Phosphate Oxidase (PDX5PO), EC 1.4.3.5
   O2 + Pyridoxine 5-phosphate → Hydrogen peroxide + Pyridoxal 5-phosphate  (cytoplasm)
   Genes: BN986_RS10135 or BN986_RS23585 or BN986_RS19920 or BN986_RS19905

4. pyridoxine 5-phosphate oxidase (anaerboic (PDX5PO2), EC 1.4.3.5
   Nicotinamide adenine dinucleotide + Pyridoxine 5-phosphate → proton + Nicotinamide adenine dinucleotide - reduced + Pyridoxal 5-phosphate  (cytoplasm)

5. NAD-dependent threonine 4-phosphate dehydrogenase (PHTHRDH), EC 1.1.1.262
   Nicotinamide adenine dinucleotide + O-Phospho-4-hydroxy-L-threonine ⇌ 2-Amino-3-oxo-4-phosphonooxybutyrate + proton + Nicotinamide adenine dinucleotide - reduced  (cytoplasm)
   Genes: BN986_RS01515 or BN986_RS16225

6. Pyridoxine biosynthesis glutamine amidotransferase (PLPS), EC 2.4.2.-
   Glyceraldehyde 3-phosphate + L-glutamine + D-ribulose 5-phosphate(2-) → L-glutamate + 3 Water + proton + hydrogenphosphate + Pyridoxal 5-phosphate  (cytoplasm)
   Genes: BN986_RS05790 or BN986_RS05785

7. Pyridoxamine 5-Phosphate Oxidase (PYAM5POr), EC 1.4.3.5
   Water + O2 + Pyridoxamine 5-phosphate → Hydrogen peroxide + Ammonium + Pyridoxal 5-phosphate  (cytoplasm)
   Genes: BN986_RS19920 or BN986_RS19905 or BN986_RS23585 or BN986_RS10135